67826.48 (emmamglass/ProbioticsAndWomensHealth): Terpenoid backbone biosynthesis
Organism: Citrobacter sedlakii
13 reactions and 12 genes.
The model file names no subsystems; reactions are grouped by the subsystem or pathway that their identifiers have in BiGG, VMH, KEGG or MetaCyc, so a group may be only a fragment of its pathway.
Identifiers like caf:AL524_13890 are KEGG genes, often of other species, which seem to stand in for this genome's matching genes.

- 4--cytidine5-diphospho-2-C-methyl-D-erythritol + ATP <-> 2-phospho-4--cytidine5-diphospho-2-C-methyl-D-erythritol + ADP + H+ in the cytosol. Cdp-Me Kinase (EC 2.7.1.148), encoded by caf:AL524_13890 or lrz:BJI69_11915.
- 2-C-methyl-D-erythritol2-4-cyclodiphosphate + 2 H+ + 2 Reducedferredoxin <-> H2O + 1-Hydroxy-2-methyl-2-butenyl 4-diphosphate + 2 Oxidizedferredoxin in the cytosol. (E)-4-hydroxy-3-methylbut-2-en-1-yl-diphosphate:oxidized ferredoxin (EC 1.17.7.1), encoded by cama:F384_13830.
- 1-Hydroxy-2-methyl-2-butenyl 4-diphosphate + NADH + H+ -> H2O + NAD + DMAPP in the cytosol. (E)-4-hydroxy-3-methylbut-2-en-1-yl diphosphate reductase (EC 1.17.1.2), encoded by sth:STH1670 or cko:CKO_03363.
- DMAPP + Isopentenyldiphosphate -> PPi + H+ + Geranyldiphosphate in the cytosol. (2E,6E)-farnesyl diphosphate synthetase (EC 2.5.1.1), encoded by caf:AL524_20820.
- Isopentenyldiphosphate + Geranyldiphosphate -> Farnesyldiphosphate + PPi + H+ in the cytosol. (2E,6E)-farnesyl diphosphate synthase (EC 2.5.1.10), encoded by caf:AL524_20820.
- 5 Isopentenyldiphosphate + Farnesyldiphosphate -> Farnesylfarnesylgeraniol + 5 PPi + 5 H+ in the cytosol. (2E,6E)-Farnesyl-Diphosphate:Isopentenyl-Diphosphate Farnesyltranstransferase (Adding 5 Isopentenyl Units) (EC 2.5.1.90), encoded by cro:ROD_46331.
- Isopentenyldiphosphate <-> DMAPP in the cytosol. Isopentenylpyrophosphate Isomerase (EC 5.3.3.2), encoded by fmr:Fuma_04616 or cro:ROD_49441.
- NADPH + H+ + 1-Hydroxy-2-methyl-2-butenyl 4-diphosphate -> H2O + NADP + Isopentenyldiphosphate in the cytosol. (E)-4-hydroxy-3-methylbut-2-en-1-yl diphosphate reductase (EC 1.17.1.2), encoded by sth:STH1670 or cko:CKO_03363.
- trans,trans,cis-Geranylgeranyl diphosphate + 7 Isopentenyldiphosphate -> Bactoprenyl diphosphate + 7 PPi + 7 H+ in the cytosol. Di-Trans,Poly-Cis-Decaprenyl-Diphosphate:Isopentenyl-Diphosphate (EC 2.5.1.31), encoded by cro:ROD_01771.
- ATP + H+ + Isopentenyl phosphate <-> ADP + Isopentenyldiphosphate in the cytosol. Isopentenyl Phosphate Kinase (EC 2.7.4.-, 2.7.4.26), no gene assigned.
- 2-C-methyl-D-erythritol4-phosphate + NADP <-> NADPH + H+ + 1-deoxy-D-xylulose5-phosphate in the cytosol. 1-Deoxy-D-xylulose-5-phosphate isomeroreductase (EC 1.1.1.267), encoded by cro:ROD_01761.
- CMP + 2-C-methyl-D-erythritol2-4-cyclodiphosphate -> 2-phospho-4--cytidine5-diphospho-2-C-methyl-D-erythritol in the cytosol. 2-C-methyl-D-erythritol 2,4-cyclodiphosphate synthase (EC 4.6.1.12), encoded by lei:C2U54_23355.
- 2 NADP + CoA + Mevalonic acid <-> 2 NADPH + 2 H+ + HMG-CoA in the cytosol. (R)-Mevalonate:NADP+ oxidoreductase (CoA acylating) (EC 1.1.1.34), no gene assigned.